Organism: Lactococcus fujiensis JCM 16395. Proteins placed by automatic annotation (unreviewed entries).

Member: acyl phosphate:glycerol-3-phosphate acyltransferase (EC 2.3.1.275). Genes: plsY (RT41_GL000744, A0A2A5RNN7)
  an acyl phosphate + sn-glycerol 3-phosphate = a 1-acyl-sn-glycero-3-phosphate + phosphate [RHEA:34075]
Member: phosphate acyltransferase (EC 2.3.1.274). Genes: plsX (RT41_GL001534, A0A2A5RLT7)
  a fatty acyl-[ACP] + phosphate = an acyl phosphate + holo-[ACP] [RHEA:42292]

Pathway: phospholipid metabolism (lipid metabolism) in Lactococcus fujiensis JCM 16395.
